FGFR2b ligand binding and activation

Organism: Canis familiaris
Source: Reactome R-CFA-190377; GO: fibroblast growth factor receptor signaling pathway (GO:0008543)

Inferred computationally, by protein orthology, from the curated human pathway; names of forms and residue numbers follow that pathway's proteins.

PMID: 16597617

Parent pathway: FGFR2 ligand binding and activation

Steps, following the curated links (steps without a link are placed after those that make their inputs):

Step 1: FGFBPs bind FGFs
Reaction: FGF2,7,10,22 + FGFBP → FGFBP:FGF
Location: extracellular region
Where:
  FGF2,7,10,22 = any of FGF10, FGF2(143-288) homologue A0A8I3NHF3, FGF22
  FGFBP = any of FGFBP1, FGFBP3
  FGFBP:FGF = complex of FGF2,7,10,22, FGFBP
PMID: 16324873, 11509569, 1885605, 15806171

Step 2: FGFR2b binds to FGF
Reaction: HS [extracellular region] + 2 FGFR2b-binding FGFs [extracellular region] + 2 FGFR2b [plasma membrane] → FGFR2b homodimer bound to FGF [plasma membrane]
Activated by: HS [extracellular region] | FGFBP:FGF [extracellular region]
Where:
  HS = heparan sulfate
  FGFR2b-binding FGFs = any of FGF1, FGF3, FGF10, FGF22
  FGFR2b = any of FGFR2b long (FGFR2), FGFR2b short (FGFR2)
  FGFR2b homodimer bound to FGF = any of FGFR2b long homodimer bound to FGF, FGFR2b short homodimer bound to FGF
  FGFR2b long homodimer bound to FGF = complex of FGFR2b long homodimer, HS, 2 FGFR2b-binding FGFs
  FGFR2b long homodimer = complex of 2 FGFR2b long (FGFR2)
  FGFR2b short homodimer bound to FGF = complex of FGFR2b short homodimer, HS, 2 FGFR2b-binding FGFs
  FGFR2b short homodimer = complex of 2 FGFR2b short (FGFR2)
PMID: 1697263, 15863029, 16597617
Next: step 3

Step 3: Autocatalytic phosphorylation of FGFR2b
Reaction: 16 ATP [cytosol] + FGFR2b homodimer bound to FGF [plasma membrane] → Activated FGFR2b homodimer bound to FGF [plasma membrane] + 16 ADP [cytosol]
Catalysed by: FGFR2b homodimer bound to FGF [plasma membrane], protein tyrosine kinase activity (EC 2.7.10.2)
Where:
  Activated FGFR2b homodimer bound to FGF = any of Activated FGFR2b long homodimer, Activated FGFR2b short homodimer bound to FGF
  Activated FGFR2b long homodimer = complex of HS, 2 FGFR2b-binding FGFs, 2 p-8Y-FGFR2-3
  p-8Y-FGFR2-3: with O4'-phospho-L-tyrosine at 467, O4'-phospho-L-tyrosine at 587, O4'-phospho-L-tyrosine at 589, O4'-phospho-L-tyrosine at 657, O4'-phospho-L-tyrosine at 658, O4'-phospho-L-tyrosine at 734, O4'-phospho-L-tyrosine at 770, O4'-phospho-L-tyrosine at 780
  Activated FGFR2b short homodimer bound to FGF = complex of 2 phospho-Phosphorylated Fibroblast growth factor receptor 2b short (FGFR2), HS, 2 FGFR2b-binding FGFs
  phospho-Phosphorylated Fibroblast growth factor receptor 2b short (FGFR2): with O4'-phospho-L-tyrosine at 465, O4'-phospho-L-tyrosine at 585, O4'-phospho-L-tyrosine at 587, O4'-phospho-L-tyrosine at 655, O4'-phospho-L-tyrosine at 656, O4'-phospho-L-tyrosine at 732, O4'-phospho-L-tyrosine at 768, O4'-phospho-L-tyrosine at 777
PMID: 1379698, 1697263, 8622701, 1656221, 11294897
Leads on, in another pathway, to: Activated FGFR2 binds FRS2 (in FRS-mediated FGFR2 signaling); Activated FGFR2 binds PLCG1 (in Phospholipase C-mediated cascade; FGFR2); Activated FGFR2 binds SHC1 (in SHC-mediated cascade:FGFR2); Activated FGFR2 binds FRS3 (in FRS-mediated FGFR2 signaling)

Members (8): A0A8I3NHF3, FGF1, FGF10, FGF22, FGF3, FGFBP1, FGFBP3, FGFR2